Organism: Machaerirhynchus nigripectus. Proteins placed by automatic annotation (unreviewed entries).

Member: palmitoyl-CoA hydrolase (EC 3.1.2.2). Genes: Acot11 (MACNIG_R14115, A0A7K6IXU1)
  hexadecanoyl-CoA + H2O = hexadecanoate + CoA + H(+) [RHEA:16645]
  tetradecanoyl-CoA + H2O = tetradecanoate + CoA + H(+) [RHEA:40119]
  dodecanoyl-CoA + H2O = dodecanoate + CoA + H(+) [RHEA:30135]
  butanoyl-CoA + H2O = butanoate + CoA + H(+) [RHEA:40111]
Other members. Genes: Tmem189 (MACNIG_R12184, A0A7K6JAH3)

Pathway: fatty acid metabolism (lipid metabolism) in Machaerirhynchus nigripectus.
